One subsystem of EMBL GEMs Spirochaeta thermophila DSM 6578, a genome-scale metabolic model of Spirochaeta thermophila DSM 6578: 19 reactions and 22 genes.
The model file names no subsystems; reactions are grouped by the subsystem or pathway that their identifiers have in BiGG, VMH, KEGG or MetaCyc, so a group may be only a fragment of its pathway.

reaction | equation | compartment | EC | gene rule | PMID
Enolase | D-Glycerate 2-phosphate ⇌ H2O + Phosphoenolpyruvate | cytosol | 4.2.1.11 | WP_014625633.1 | -
Pyruvate kinase | ADP + H+ + Phosphoenolpyruvate → ATP + Pyruvate | cytosol | 2.7.1.40 | WP_014623795.1 | -
Pyruvate-ferredoxin oxidoreductase | Coenzyme A + Pyruvate + 2 Oxidized ferredoxin → Acetyl-CoA + CO2 + H+ + 2 Reduced ferredoxin | cytosol | 1.2.7.1, 1.2.7.11 | WP_014625311.1 | -
Glucose-1-phosphatase | D-Glucose 1-phosphate + H2O → D-Glucose + Phosphate | periplasm | 3.1.3.10 | WP_014625009.1 | -
Glucose 6 phosphate isomerase | Beta D glucose 6 phosphate ⇌ D-Fructose 6-phosphate | cytosol | 5.3.1.9 | WP_014625632.1 | -
Phosphofructokinase | ATP + D-Fructose 6-phosphate → ADP + D-Fructose 1,6-bisphosphate + H+ | cytosol | 2.7.1.11 | WP_014623723.1 | -
Fructose-bisphosphate aldolase | D-Fructose 1,6-bisphosphate ⇌ Dihydroxyacetone phosphate + Glyceraldehyde 3-phosphate | cytosol | 4.1.2.13 | WP_013313577.1 | -
Triose-phosphate isomerase | Dihydroxyacetone phosphate ⇌ Glyceraldehyde 3-phosphate | cytosol | 5.3.1.1 | WP_014624636.1 or WP_014624637.1 | -
Glyceraldehyde-3-phosphate dehydrogenase | Glyceraldehyde 3-phosphate + Nicotinamide adenine dinucleotide + Phosphate ⇌ 3-Phospho-D-glyceroyl phosphate + H+ + Nicotinamide adenine dinucleotide - reduced | cytosol | 1.2.1.59 | WP_013313766.1 | -
Phosphoglycerate kinase | 3-Phospho-D-glycerate + ATP ⇌ 3-Phospho-D-glyceroyl phosphate + ADP | cytosol | 2.7.2.3 | WP_014624636.1 | -
Phosphofructokinase (ppi-dependent | D-Fructose 6-phosphate + Diphosphate → D-Fructose 1,6-bisphosphate + H+ + Phosphate | cytosol | 2.7.1.90 | WP_014625405.1 | -
Glucose-6-phosphate isomerase | D-Glucose 6-phosphate ⇌ D-Fructose 6-phosphate | cytosol | 5.3.1.9 | WP_014625632.1 | -
Glycine-cleavage complex | Nicotinamide adenine dinucleotide + Dihydrolipolprotein → H+ + Nicotinamide adenine dinucleotide - reduced + Lipoylprotein | cytosol | 1.8.1.4 | WP_014624391.1 | -
Hexokinase (D-glucose:ATP) | ATP + D-Glucose → ADP + D-Glucose 6-phosphate + H+ | cytosol | 2.7.1.2 | WP_014623921.1 or WP_014624311.1 or WP_014625277.1 | -
PEPCK re | GTP + Oxaloacetate → CO2 + GDP + Phosphoenolpyruvate | cytosol | 4.1.1.32 | WP_014625767.1 | -
Phosphoglycerate mutase | D-Glycerate 2-phosphate ⇌ 3-Phospho-D-glycerate | cytosol | 5.4.2.12 | WP_014625294.1 or WP_014625346.1 | -
Glycogen phosphorylase | Glycogen + Phosphate → D-Glucose 1-phosphate | cytosol | - | WP_014624440.1 | -
Glucose-1-phosphate adenylyltransferase | ATP + D-Glucose 1-phosphate + H+ → ADPglucose + Diphosphate | cytosol | 2.7.7.27 | WP_014623782.1 or WP_014625009.1 | -
Glycogen synthase (ADPGlc) | ADPglucose → ADP + Glycogen + H+ | cytosol | 2.4.1.21 | WP_014625008.1 or WP_014625206.1 | -

Subsystem: Glycolysis / Gluconeogenesis